Protoheme biosynthesis in Wenzhouxiangella sediminis

Class: Porphyrin-containing compound metabolism. Proteins placed by automatic annotation (unreviewed entries).

Sub-pathway: protoheme from protoporphyrin-IX
Step 1 of 1: protoporphyrin ferrochelatase (EC 4.98.1.1); coproporphyrin ferrochelatase (EC 4.99.1.9). Genes: hemH (DZC52_08835, A0A3E1K7Y5)
  heme b + 2 H(+) = protoporphyrin IX + Fe(2+) [RHEA:22584]
  Fe-coproporphyrin III + 2 H(+) = coproporphyrin III + Fe(2+) [RHEA:49572]

Not placed at a step:
Other members. Genes: DZC52_12455 (A0A3E1K601)
